Pyridoxine 5'-phosphate biosynthesis in Salinimonas iocasae

Class: Cofactor biosynthesis. Proteins placed by automatic annotation (unreviewed entries).

Sub-pathway: pyridoxine 5'-phosphate from D-erythrose 4-phosphate
Step 1 of 5: erythrose-4-phosphate dehydrogenase (EC 1.2.1.72). Genes: epd (FBQ74_13780, A0A5B7YFR5)
  D-erythrose 4-phosphate + NAD(+) + H2O = 4-phospho-D-erythronate + NADH + 2 H(+) [RHEA:12056]
Step 2 of 5: 4-phosphoerythronate dehydrogenase (EC 1.1.1.290). Genes: pdxB (FBQ74_06515, A0A5B7YFL9)
  4-phospho-D-erythronate + NAD(+) = (R)-3-hydroxy-2-oxo-4-phosphooxybutanoate + NADH + H(+) [RHEA:18829]
Step 3 of 5: phosphoserine transaminase (EC 2.6.1.52). Genes: serC (FBQ74_07835, A0A5B7YCW4)
  4-(phosphooxy)-L-threonine + 2-oxoglutarate = (R)-3-hydroxy-2-oxo-4-phosphooxybutanoate + L-glutamate [RHEA:16573]
  O-phospho-L-serine + 2-oxoglutarate = 3-phosphooxypyruvate + L-glutamate [RHEA:14329]
Step 4 of 5: 4-hydroxythreonine-4-phosphate dehydrogenase (EC 1.1.1.262). Genes: pdxA (FBQ74_14085, A0A5B7YGN8)
  4-(phosphooxy)-L-threonine + NAD(+) = 3-amino-2-oxopropyl phosphate + CO2 + NADH [RHEA:32275]
Step 5 of 5: pyridoxine 5'-phosphate synthase (EC 2.6.99.2). Genes: pdxJ (FBQ74_14040, A0A5B7YG48)
  3-amino-2-oxopropyl phosphate + 1-deoxy-D-xylulose 5-phosphate = pyridoxine 5'-phosphate + phosphate + 2 H2O + H(+) [RHEA:15265]
